Phospholipid biosynthesis in Desulfoluna limicola ASN36

Genome GCF_021654575.1 (Thermodesulfobacteriota); 7 of 8 orthologous groups present.

- PlsB, Glycerol-3-phosphate O-acyltransferase (COG2937; EC 2.3.1.15): L6434_RS23760 (WP_236890611.1, 871 aa)
  sn-glycerol 3-phosphate + an acyl-CoA = a 1-acyl-sn-glycero-3-phosphate + CoA
- PlsC, 1-acyl-sn-glycerol-3-phosphate acyltransferase (COG0204; EC 2.3.1.51): L6434_RS07080 (WP_236892154.1, 721 aa), L6434_RS19175 (WP_236889740.1, 274 aa), L6434_RS19515 (WP_236889806.1, 280 aa), L6434_RS19700 (WP_236889842.1, 297 aa), L6434_RS23320 (WP_236890525.1, 625 aa), L6434_RS23775 (WP_236890614.1, 248 aa)
  a 1-acyl-sn-glycero-3-phosphate + an acyl-CoA = a 1,2-diacyl-sn-glycero-3-phosphate + CoA
- CdsA, CDP-diglyceride synthetase (COG0575; EC 2.7.7.41): L6434_RS23675 (WP_236890594.1, 268 aa)
  a 1,2-diacyl-sn-glycero-3-phosphate + CTP + H(+) = a CDP-1,2-diacyl-sn-glycerol + diphosphate
- Cls, Phosphatidylserine/phosphatidylglycerophosphate/cardiolipin synthase (COG1502; EC 2.7.8.8): L6434_RS21175 (WP_236890105.1, 505 aa)
  a CDP-1,2-diacyl-sn-glycerol + L-serine = a 1,2-diacyl-sn-glycero-3-phospho-L-serine + CMP + H(+)
- Psd, Phosphatidylserine decarboxylase (COG0688; EC 4.1.1.65): L6434_RS07020 (WP_236892140.1, 223 aa)
  a 1,2-diacyl-sn-glycero-3-phospho-L-serine + H(+) = a 1,2-diacyl-sn-glycero-3-phosphoethanolamine + CO2
- PgsA, Phosphatidylglycerophosphate synthase (COG0558; EC 2.7.8.5): L6434_RS01560 (WP_236890983.1, 183 aa), L6434_RS15815 (WP_236889048.1, 222 aa)
  a CDP-1,2-diacyl-sn-glycerol + sn-glycerol 3-phosphate = a 1,2-diacyl-sn-glycero-3-phospho-(1'-sn-glycero-3'-phosphate) + CMP + H(+)
- PgpA, Phosphatidylglycerophosphatase A (COG1267; EC 3.1.3.27): L6434_RS02490 (WP_236891179.1, 157 aa)
  a 1,2-diacyl-sn-glycero-3-phospho-(1'-sn-glycero-3'-phosphate) + H2O = a 1,2-diacyl-sn-glycero-3-phospho-(1'-sn-glycerol) + phosphate
Not found in this genome: PgpB (COG0671)
